EMBL GEMs Balneatrix alpica DSM 16621: Histidine metabolism
Organism: Balneatrix alpica DSM 16621
15 reactions and 19 genes.
The model file names no subsystems; reactions are grouped by the subsystem or pathway that their identifiers have in BiGG, VMH, KEGG or MetaCyc, so a group may be only a fragment of its pathway.

reaction | equation | compartment | EC | gene rule | PMID
ALLTAHr: Allantoate amidinohydrolase  reversible | Allantoate + H2O <-> (-)-Ureidoglycolate + Urea | cytosol | 3.5.3.4 | WP_027311736.1 | -
PRPPS: Phosphoribosylpyrophosphate synthetase | ATP + Alpha-D-Ribose 5-phosphate <-> AMP + H+ + 5-Phospho-alpha-D-ribose 1-diphosphate | cytosol | 2.7.6.1 | WP_027312140.1 or WP_027313010.1 | -
ATPPRT: ATP phosphoribosyltransferase | ATP + 5-Phospho-alpha-D-ribose 1-diphosphate -> Diphosphate + 1-(5-Phosphoribosyl)-ATP | cytosol | 2.4.2.17 | WP_027313811.1 | -
PRATPP: Phosphoribosyl-ATP pyrophosphatase | H2O + 1-(5-Phosphoribosyl)-ATP -> H+ + Diphosphate + 1-(5-Phosphoribosyl)-AMP | cytosol | 3.6.1.31 | WP_027311479.1 | -
PRAMPC: Phosphoribosyl-AMP cyclohydrolase | H2O + 1-(5-Phosphoribosyl)-AMP -> 1-(5-Phosphoribosyl)-5-[(5-phosphoribosylamino)methylideneamino]imidazole-4-carboxamide | cytosol | 3.5.4.19 | WP_027311480.1 | -
PRMICI: 1-(5-phosphoribosyl)-5-[(5-phosphoribosylamino)methylideneamino)imidazole-4-carboxamide isomerase | 1-(5-Phosphoribosyl)-5-[(5-phosphoribosylamino)methylideneamino]imidazole-4-carboxamide <-> 5-[(5-phospho-1-deoxyribulos-1-ylamino)methylideneamino]-1-(5-phosphoribosyl)imidazole-4-carboxamide | cytosol | 5.3.1.16 | WP_027311671.1 | -
IG3PS: Imidazole-glycerol-3-phosphate synthase | L-Glutamine + 5-[(5-phospho-1-deoxyribulos-1-ylamino)methylideneamino]-1-(5-phosphoribosyl)imidazole-4-carboxamide -> 5-Amino-1-(5-Phospho-D-ribosyl)imidazole-4-carboxamide + D-erythro-1-(Imidazol-4-yl)glycerol 3-phosphate + L-Glutamate + H+ | cytosol | 4.1.3.- | WP_027311464.1 and WP_027311672.1 | -
IGPDH: Imidazoleglycerol-phosphate dehydratase | D-erythro-1-(Imidazol-4-yl)glycerol 3-phosphate -> H2O + 3-(Imidazol-4-yl)-2-oxopropyl phosphate | cytosol | 4.2.1.19 | WP_027311673.1 | -
HSTPT: Histidinol-phosphate transaminase | L-Glutamate + 3-(Imidazol-4-yl)-2-oxopropyl phosphate -> 2-Oxoglutarate + L-Histidinol phosphate | cytosol | 2.6.1.9 | WP_027313453.1 | -
HISTP: Histidinol-phosphatase | H2O + L-Histidinol phosphate -> L-Histidinol + Phosphate | cytosol | 3.1.3.15 | WP_027311590.1 or WP_027313568.1 | -
HISTD: Histidinol dehydrogenase | H2O + L-Histidinol + 2 NAD+ -> 3 H+ + L-Histidine + 2 NADH | cytosol | 1.1.1.23 | WP_027313243.1 or WP_027313810.1 | -
HISDr: Histidase r | L-Histidine -> Ammonium + Urocanate | cytosol | 4.3.1.3 | WP_027313178.1 | -
URCN: Urocanase | H2O + Urocanate -> 4-Imidazolone-5-propanoate | cytosol | 4.2.1.49 | WP_027313177.1 | -
IZPN: Imidazolonepropionase | H2O + 4-Imidazolone-5-propanoate -> H+ + N-Formimidoyl-L-glutamate | cytosol | 3.5.2.7 | WP_027313175.1 | -
FGLU: Formimidoylglutamase | H+ + H2O + N-Formimidoyl-L-glutamate -> L-Glutamate + Formamide | cytosol | 3.5.3.8 | WP_027313176.1 | -